Gut microbiome atlas model msp_1839: Tryptophan metabolism
Organism: unclassified Muribaculaceae (metagenomic species pangenome msp_1839)
4 reactions.
The model file names no subsystems; reactions are grouped by the subsystem or pathway that their identifiers have in BiGG, VMH, KEGG or MetaCyc, so a group may be only a fragment of its pathway.

1. L-Tryotophan indole-lyase (deaminating) (rxn00473), EC 4.1.99.1
   H2O + L-Tryptophan → NH3 + Pyruvate + indol  (cytosol)

2. Indole-3-acetaldehyde:NAD+ oxidoreductase (rxn01937), EC 1.2.1.3
   H2O + NAD + Indoleacetaldehyde → NADH + 2 H+ + Indoleacetate  (cytosol)

3. Indole-3-acetamide amidohydrolase (rxn02222), EC 3.5.1.4
   H2O + Indole-3-acetamide → NH3 + Indoleacetate  (cytosol)

4. 5-Hydroxyindoleacetaldehyde:NAD+ oxidoreductase (rxn03354), EC 1.2.1.3
   H2O + NAD + 5-Hydroxyindoleacetaldehyde → NADH + 2 H+ + 5-Hydroxyindoleacetate  (cytosol)